UDP-alpha-D-glucuronate biosynthesis in Mycobacterium gastri

Class: Nucleotide-sugar biosynthesis. Proteins placed by automatic annotation (unreviewed entries).

Sub-pathway: UDP-alpha-D-glucuronate from UDP-alpha-D-glucose
Step 1 of 1: UDP-glucose 6-dehydrogenase (EC 1.1.1.22). Genes: AWC07_19320 (A0A1X1USZ6)
  UDP-alpha-D-glucose + 2 NAD(+) + H2O = UDP-alpha-D-glucuronate + 2 NADH + 3 H(+) [RHEA:23596]
